chorismate biosynthesis I

Organism: Glycine max
Source: SoyCyc table of 20230103 (computationally predicted pathway/genome database)

Reactions in order:
[3-dehydroquinate biosynthesis I]
1. phosphoenolpyruvate + D-erythrose 4-phosphate + H2O => 3-deoxy-D-arabino-heptulosonate 7-phosphate + phosphate (EC 2.5.1.54; DAHPSYN-RXN)
   enzyme: 3-deoxy-7-phosphoheptulonate synthase, encoded by Glyma.02G208400, Glyma.15G054700, Glyma.14G176600, Glyma.06G101700
2. 3-deoxy-D-arabino-heptulosonate 7-phosphate => 3-dehydroquinate + phosphate (EC 4.2.3.4; 3-DEHYDROQUINATE-SYNTHASE-RXN)
   enzyme: 3-dehydroquinate synthase, encoded by Glyma.01G164300, Glyma.11G078700
[chorismate biosynthesis from 3-dehydroquinate]
3. 3-dehydroquinate => H2O + 3-dehydroshikimate (EC 4.2.1.10; 3-DEHYDROQUINATE-DEHYDRATASE-RXN)
   enzyme: 3-dehydroquinate dehydratase, encoded by Glyma.01G082200
4. H+ + 3-dehydroshikimate + NADPH => shikimate + NADP+ (EC 1.1.1.25; SHIKIMATE-5-DEHYDROGENASE-RXN)
   enzyme: shikimate dehydrogenase, encoded by Glyma.20G230300, Glyma.10G158350, Glyma.08G264002, Glyma.01G082200, Glyma.03G242400, Glyma.19G239800
5. shikimate + ATP => H+ + shikimate 3-phosphate + ADP (EC 2.7.1.71; SHIKIMATE-KINASE-RXN)
   enzyme: shikimate kinase, encoded by Glyma.04G219200, Glyma.04G219300, Glyma.08G141500, Glyma.05G183700, Glyma.06G146632, Glyma.06G146566
6. shikimate 3-phosphate + phosphoenolpyruvate => 5-enolpyruvoyl-shikimate 3-phosphate + phosphate (EC 2.5.1.19; 2.5.1.19-RXN)
   enzyme: 3-phosphoshikimate 1-carboxyvinyltransferase, encoded by Glyma.01G139600, Glyma.03G027400
7. 5-enolpyruvoyl-shikimate 3-phosphate => phosphate + chorismate (EC 4.2.3.5; CHORISMATE-SYNTHASE-RXN)
   enzyme: chorismate synthase, encoded by Glyma.20G179500, Glyma.10G211400, Glyma.14G185633, Glyma.14G185666

Genes (24): Glyma.02G208400, Glyma.15G054700, Glyma.14G176600, Glyma.06G101700, Glyma.01G164300, Glyma.11G078700, Glyma.01G082200, Glyma.20G230300, Glyma.10G158350, Glyma.08G264002, Glyma.03G242400, Glyma.19G239800, Glyma.04G219200, Glyma.04G219300, Glyma.08G141500, Glyma.05G183700, Glyma.06G146632, Glyma.06G146566, Glyma.01G139600, Glyma.03G027400, Glyma.20G179500, Glyma.10G211400, Glyma.14G185633, Glyma.14G185666

Identifier: ARO-PWY
Synonyms: aromatic amino acid biosynthesis; shikimate pathway
Pathway class: Chorismate Biosynthesis
Sub-pathways: chorismate biosynthesis from 3-dehydroquinate; 3-dehydroquinate biosynthesis I
Linked pathways: D-erythrose 4-phosphate -> pentose phosphate pathway (non-oxidative branch)
Evidence in the reference record: computational

Summary (from the reference record of this pathway):
Chorismate is an important intermediate that leads to the biosyntrhesis of several essential metabolites, including the aromatic amino acids L-phenylalanine, L-tyrosine and L-tryptophan, vitamins E and K, ubiquinone and certain siderophores [PMID 4200844, 2279393]. In this pathway, which is often referred to as the shikimate pathway, chorismate is synthesized from the central metabolite D-erythrose 4-phosphate. The pathway is found in prokaryotes (mostly bacteria) and several eukaryotes, including ascomycete fungi, apicomplexans, plants and algae [PMID 16963634]. The presence of the pathway in many parasites and pathogens, but not in metazoa, makes it a prime drug target [PMID 17348836]. The broad-spectrum systemic herbicide glyphosate, which is used to kill weeds (known best under the tradename Roundup) is an inhibitor of the enzyme 5-enolpyruvylshikimate-3-phosphate synthase (EC 2.5.1.19), which catalyzes a reaction in the pathway (the condensation of shikimate 3-phosphate and phosphoenolpyruvate to form 5-enolpyruvoyl-shikimate 3-phosphate). The organization and structure of the shikimate pathway enzymes varies between taxonomic groups [PMID 2824247], with a differential distribution of fused genes. In most prokaryotes the seven shikimate pathway enzymes are encoded as separate polypeptides. The plant enzymes (which are nucleus encoded, but assumed to function within the plastid) are also encoded as separate polypeptides, with the exception of AroD and AroE that have fused to a single bifunctional polypeptide. In contrast, all fungi, as well as the apicomplexan Toxoplasma gondii, possess a pentafunctional supergene which includes conserved domains homologous to the genes (in fusion order) AroB, AroA, AroL/K, AroD, and AroE [PMID 2825635, 14711585]. In Escherichia coli, the first reaction in the pathway is catalyzed by three separate enzymes, each of which is subject to feedback inhibition by one of the three amino acids that are synthesized from chorismate - L-phenylalanine, L-tyrosine and L-tryptophan. The enzyme subject to regulation by tryptophan (encoded by aroH) cannot be inhibited more than 60 percent, ensuring that sufficient enzymatic activity is present to permit synthesis of the other four metabolites synthesized from chorismate even in the presence of all three amino acids.
